Organism: Cyphellophora europaea CBS 101466. Proteins placed by automatic annotation (unreviewed entries).

Sub-pathway: formate from formaldehyde (glutathione route)
Step 1 of 3: S-(hydroxymethyl)glutathione synthase (EC 4.4.1.22). Genes: HMPREF1541_04787 (W2RW14)
  S-(hydroxymethyl)glutathione = glutathione + formaldehyde [RHEA:22488]

Pathway: formaldehyde degradation (one-carbon metabolism) in Cyphellophora europaea CBS 101466.
